Organism: Micromonas commoda
Source: MapMan bin assignment (PLAZA 5.0)

Genes assigned to this bin (1):
- MCO07G217

MapMan bin: Cytoskeleton organisation > endoplasmic reticulum-cytoskeleton-plasma membrane interface > contact site protein (VAP27)
Identifier: 20.7.1
Parent bin: Cytoskeleton organisation > endoplasmic reticulum-cytoskeleton-plasma membrane interface
